Transport in Amphibacillus jilinensis Y1
Subsystem of EMBL GEMs Amphibacillus jilinensis Y1, a genome-scale metabolic model of Amphibacillus jilinensis Y1. It holds 82 reactions and 118 genes.
The model file names no subsystems; reactions are grouped by the subsystem or pathway that their identifiers have in BiGG, VMH, KEGG or MetaCyc, so a group may be only a fragment of its pathway.

reaction | equation | compartment | EC | gene rule | PMID
2  hydroxymethyl phenol transport inout via proton symport | H+ [extracellular space] + 2 Hydroxymethyl phenol [extracellular space] <=> H+ [cytosol] + 2 Hydroxymethyl phenol [cytosol] | several | - | - | -
3  AMP transport inout via proton symport | 3'-AMP [extracellular space] + H+ [extracellular space] <=> H+ [cytosol] + 3'-AMP [cytosol] | several | - | - | -
L arabinitol transport via passive diffusion | L Arabinitol [extracellular space] <=> L Arabinitol [cytosol] | several | - | - | -
N-Acetyl-D-glucosamine transport via PEP:Pyr PTS | Phosphoenolpyruvate [cytosol] + N-Acetyl-D-glucosamine [extracellular space] => N-Acetyl-D-glucosamine 6-phosphate [cytosol] + Pyruvate [cytosol] | several | - | WP_017470878.1 | -
N acetyl D mannosamine proton symport | N-Acetyl-D-mannosamine [extracellular space] + H+ [extracellular space] => N-Acetyl-D-mannosamine [cytosol] + H+ [cytosol] | several | - | - | -
Acetoin transport via ABC system | ATP [cytosol] + H2O [cytosol] + R Acetoin [extracellular space] => ADP [cytosol] + H+ [cytosol] + Phosphate [cytosol] + R Acetoin [cytosol] | several | - | - | -
L-arabinose transport via ABC system | ATP [cytosol] + H2O [cytosol] + L-Arabinose [extracellular space] => ADP [cytosol] + L-Arabinose [cytosol] + H+ [cytosol] + Phosphate [cytosol] | several | 3.6.3.17 | WP_017470903.1 or (WP_017471157.1 and WP_017471158.1 and WP_017471159.1) | -
L-arabinose transport via proton symport | L-Arabinose [extracellular space] + H+ [extracellular space] <=> L-Arabinose [cytosol] + H+ [cytosol] | several | - | WP_017470399.1 | -
Arbutin transport via PEPPyr PTS | Phosphoenolpyruvate [cytosol] + Arbutin [extracellular space] => Arbutin 6-phosphate [cytosol] + Pyruvate [cytosol] | several | - | WP_017470677.1 and WP_017471335.1 and WP_017472330.1 | -
Calcium efflux  via ABC system | ATP [cytosol] + Calcium [cytosol] + H2O [cytosol] => ADP [cytosol] + H+ [cytosol] + Phosphate [cytosol] + Calcium [extracellular space] | several | 3.6.3, 3.6.3.8 | WP_017471830.1 | -
Cadmium transport out via ABC system | ATP [cytosol] + Cadmium [cytosol] + H2O [cytosol] => ADP [cytosol] + H+ [cytosol] + Phosphate [cytosol] + Cadmium [extracellular space] | several | 3.6.3.46 | WP_017473752.1 | -
Cellobiose transport via PEP:Pyr PTS | Phosphoenolpyruvate [cytosol] + Cellobiose [extracellular space] => Pyruvate [periplasm] + 6pgg c [cytosol] | several | - | WP_017470392.1 or WP_017470828.1 or (WP_017470939.1 and WP_017471535.1) | -
Choline transport via ABC system | ATP [cytosol] + H2O [cytosol] + Choline [extracellular space] => ADP [cytosol] + Choline [cytosol] + H+ [cytosol] + Phosphate [cytosol] | several | - | (WP_017470733.1 and WP_017472317.1) or (WP_017470732.1 and WP_017470734.1 and WP_033193504.1) or (WP_017470732.1 and WP_017470733.1 and WP_017473539.1 and WP_033193504.1) | -
Citrate transport in via Ni complex | Citrate [extracellular space] + H+ [extracellular space] + Nickel [extracellular space] => Citrate [cytosol] + H+ [cytosol] + Nickel [cytosol] | several | - | - | -
Copper export via ATPase | ATP [cytosol] + Cu2+ [cytosol] + H2O [cytosol] => ADP [cytosol] + H+ [cytosol] + Phosphate [cytosol] + Cu2+ [extracellular space] | several | 3.6.3.4 | WP_017472347.1 | -
Diacetyl transport out via proton antiport | H+ [extracellular space] + Diacetyl [cytosol] => H+ [cytosol] + Diacetyl [extracellular space] | several | - | - | -
D-alanine transport via proton symport | D-Alanine [extracellular space] + H+ [extracellular space] <=> D-Alanine [cytosol] + H+ [cytosol] | several | - | WP_017471346.1 | -
Dodecanoate transport via proton symport | Dodecanoate (n-C12:0) [periplasm] + H+ [periplasm] => Dodecanoate (n-C12:0) [cytosol] + H+ [cytosol] | several | - | - | -
Dextrin transport in via proton symport | H+ [extracellular space] + Dextrin [extracellular space] => H+ [cytosol] + Dextrin [cytosol] | several | - | - | -
D-serine transport via proton symport | H+ [extracellular space] + D-Serine [extracellular space] <=> H+ [cytosol] + D-Serine [cytosol] | several | - | WP_017471346.1 | -
Iron (II) transport via ABC system | ATP [cytosol] + H2O [cytosol] + Fe2+ [extracellular space] => ADP [cytosol] + Fe2+ [cytosol] + H+ [cytosol] + Phosphate [cytosol] | several | - | WP_017471585.1 or WP_017472710.1 or (WP_017473277.1 and WP_017473278.1 and WP_083855814.1) | -
Formate transport in via proton symport | Formate [extracellular space] + H+ [extracellular space] => Formate [cytosol] + H+ [cytosol] | several | - | WP_017472557.1 | -
D-fructose transport via PEP:Pyr PTS | Phosphoenolpyruvate [cytosol] + D-Fructose [extracellular space] => D-Fructose 1-phosphate [cytosol] + Pyruvate [cytosol] | several | - | WP_017470785.1 or WP_017471435.1 or (WP_017471259.1 and WP_017473632.1) or (WP_017470677.1 and WP_017470785.1 and WP_017472330.1) | -
Galactitol transport via PEP:Pyr PTS | Phosphoenolpyruvate [cytosol] + Galactitol [extracellular space] => Galactitol 1-phosphate [cytosol] + Pyruvate [cytosol] | several | - | WP_017471571.1 and WP_017471572.1 and WP_017471573.1 | -
D-galacturonate transport via proton symport, reversible | D-Galacturonate [extracellular space] + H+ [extracellular space] <=> D-Galacturonate [cytosol] + H+ [cytosol] | several | - | WP_017472129.1 | -
D gluconate transport via proton symport | H+ [extracellular space] + D Gluconate [extracellular space] => H+ [cytosol] + D Gluconate [cytosol] | several | - | WP_083855777.1 | -
D-gluconate transport via proton symport, reversible | D-Gluconate [extracellular space] + H+ [extracellular space] <=> D-Gluconate [cytosol] + H+ [cytosol] | several | - | WP_083855777.1 | -
D-glucose transport via PEP:Pyr PTS | Phosphoenolpyruvate [cytosol] + D-Glucose [extracellular space] => D-Glucose 6-phosphate [cytosol] + Pyruvate [cytosol] | several | - | (WP_017470335.1 and WP_017470507.1 and WP_017473762.1) or (WP_017470335.1 and WP_017470677.1 and WP_017472330.1) or (WP_017470335.1 and WP_017470836.1 and WP_017473762.1) | -
D-glucuronate transport via proton symport, reversible | D-Glucuronate [extracellular space] + H+ [extracellular space] <=> D-Glucuronate [cytosol] + H+ [cytosol] | several | - | WP_017472129.1 | -
L-glutamine transport via ABC system | ATP [cytosol] + H2O [cytosol] + L-Glutamine [extracellular space] => ADP [cytosol] + L-Glutamine [cytosol] + H+ [cytosol] + Phosphate [cytosol] | several | 3.6.3.21 | WP_017472510.1 and WP_017472512.1 and WP_017473822.1 | -
Glucan transport via ATP transporter | ATP [cytosol] + H2O [cytosol] + Beta-1,3/1,4-glucan (Barley, n=6, Glc beta1->3,4 Glc) [extracellular space] => ADP [cytosol] + H+ [cytosol] + Phosphate [cytosol] + Beta-1,3/1,4-glucan (Barley, n=6, Glc beta1->3,4 Glc) [cytosol] | several | - | - | -
Glucan transport via ATP transporter | ATP [cytosol] + H2O [cytosol] + Beta-1,3/1,4-glucan (Barley, n=4, Glc beta1->3,4 Glc) [extracellular space] => ADP [cytosol] + H+ [cytosol] + Phosphate [cytosol] + Beta-1,3/1,4-glucan (Barley, n=4, Glc beta1->3,4 Glc) [cytosol] | several | - | - | -
Na+/glutamate symport | L-Glutamate [extracellular space] + Sodium [extracellular space] => L-Glutamate [cytosol] + Sodium [cytosol] | several | - | WP_017473666.1 | -
Glycine transport via ABC system | ATP [cytosol] + H2O [cytosol] + Glycine [periplasm] => ADP [cytosol] + Glycine [cytosol] + H+ [cytosol] + Phosphate [cytosol] | several | - | WP_017471705.1 and WP_017471706.1 and WP_017471707.1 and WP_017471708.1 | -
Glycine betaine transport via ABC system | ATP [cytosol] + H2O [cytosol] + Glycine betaine [extracellular space] => ADP [cytosol] + Glycine betaine [cytosol] + H+ [cytosol] + Phosphate [cytosol] | several | - | (WP_017470733.1 and WP_017472317.1) or (WP_017470732.1 and WP_017470734.1 and WP_033193504.1) or (WP_017472417.1 and WP_017472419.1 and WP_017472420.1) or (WP_017472418.1 and WP_017472419.1 and WP_017472420.1) or (WP_017470732.1 and WP_017470733.1 and WP_017473539.1 and WP_033193504.1) | -
Glycine betaine transport via proton symport, reversible | Glycine betaine [extracellular space] + H+ [extracellular space] <=> Glycine betaine [cytosol] + H+ [cytosol] | several | - | WP_017473615.1 | -
Sn-Glycerol 3-phosphate transport via ABC system | ATP [cytosol] + H2O [cytosol] + Glycerol 3-phosphate [extracellular space] => ADP [cytosol] + Glycerol 3-phosphate [cytosol] + H+ [cytosol] + Phosphate [cytosol] | several | 3.6.3.20 | (WP_017470855.1 and WP_017470856.1 and WP_017470857.1) or (WP_017470500.1 and WP_017470501.1 and WP_017470698.1 and WP_026065103.1) | -
Hexadecanoate transport via proton symport | H+ [periplasm] + Hexadecanoate (n-C16:0) [periplasm] => H+ [cytosol] + Hexadecanoate (n-C16:0) [cytosol] | several | - | WP_017471045.1 | -
Hydroquinone transport inout via proton symport | H+ [extracellular space] + Hydroquinone [extracellular space] <=> H+ [cytosol] + Hydroquinone [cytosol] | several | - | - | -
Isethionate transport via ABC system | ATP [cytosol] + H2O [cytosol] + Isethionate [extracellular space] => ADP [cytosol] + H+ [cytosol] + Phosphate [cytosol] + Isethionate [cytosol] | several | - | WP_017470509.1 and WP_017470510.1 and WP_017470511.1 | -
Potassium transport via uniport (facilitated diffusion) | Potassium [extracellular space] => Potassium [cytosol] | several | - | WP_017472325.1 or (WP_017470406.1 and WP_017470407.1) | -
Lactose transport via ABC system (import) | ATP [cytosol] + H2O [cytosol] + Lactose [extracellular space] => ADP [cytosol] + H+ [cytosol] + Lactose [cytosol] + Phosphate [cytosol] | several | - | WP_017472465.1 and WP_017472466.1 and WP_017472467.1 | -
L LACt3 | L-Lactate [cytosol] + H+ [extracellular space] => H+ [cytosol] + L-Lactate [extracellular space] | several | - | WP_017473117.1 | -
Laminoribiose transport via ABC-transporter | ATP [cytosol] + H2O [cytosol] + Laminaribiose [extracellular space] => ADP [cytosol] + H+ [cytosol] + Phosphate [cytosol] + Laminaribiose [cytosol] | several | - | - | -
Malate HNa lactate antiporter | L-Lactate [cytosol] + Sodium [cytosol] + 2 H+ [extracellular space] + L-Malate [extracellular space] => 2 H+ [cytosol] + L-Malate [cytosol] + L-Lactate [extracellular space] + Sodium [extracellular space] | several | - | WP_017472358.1 | -
Maltose transport via ABC system | ATP [cytosol] + H2O [cytosol] + Maltose [extracellular space] => ADP [cytosol] + H+ [cytosol] + Maltose [cytosol] + Phosphate [cytosol] | several | 3.6.3.19 | (WP_017470773.1 and WP_017470945.1 and WP_017470946.1) or (WP_017470500.1 and WP_017470501.1 and WP_017470698.1 and WP_026065103.1) | -
MALTHPabc | ATP [cytosol] + H2O [cytosol] + Maltoheptaose [extracellular space] => ADP [cytosol] + H+ [cytosol] + Maltoheptaose [cytosol] + Phosphate [cytosol] | several | - | - | -
Maltose transport via PEP:Pyr PTS | Phosphoenolpyruvate [cytosol] + Maltose [extracellular space] => Maltose 6'-phosphate [cytosol] + Pyruvate [cytosol] | several | - | WP_017470677.1 and WP_017472330.1 and WP_017473575.1 | -
D-mannose transport via PEP:Pyr PTS | Phosphoenolpyruvate [cytosol] + D-Mannose [extracellular space] => D-Mannose 6-phosphate [cytosol] + Pyruvate [cytosol] | several | - | WP_017471260.1 or (WP_017470677.1 and WP_017471260.1 and WP_017472330.1) | -
Mannotetraose transport via ABC transporter | ATP [cytosol] + H2O [cytosol] + Mannotetraose [extracellular space] => ADP [cytosol] + H+ [cytosol] + Phosphate [cytosol] + Mannotetraose [cytosol] | several | - | - | -
L-methionine transport via ABC system | ATP [cytosol] + H2O [cytosol] + L-Methionine [extracellular space] => ADP [cytosol] + H+ [cytosol] + L-Methionine [cytosol] + Phosphate [cytosol] | several | - | (WP_017471272.1 and WP_017471273.1 and WP_083855747.1) or (WP_017472373.1 and WP_017472374.1 and WP_017472375.1) | -
L methionine S oxide transport via ABC system | ATP [cytosol] + H2O [cytosol] + L Methionine S oxide [extracellular space] => ADP [cytosol] + H+ [cytosol] + Phosphate [cytosol] + L Methionine S oxide [cytosol] | several | - | WP_017472373.1 and WP_017472374.1 and WP_017472375.1 | -
Magnesium transport in/out via permease (no H+) | Magnesium [extracellular space] => Magnesium [cytosol] | several | - | WP_017470687.1 | -
Manganese transport via ABC system | ATP [cytosol] + H2O [cytosol] + Mn2+ [extracellular space] => ADP [cytosol] + H+ [cytosol] + Mn2+ [cytosol] + Phosphate [cytosol] | several | 3.6.3.35 | WP_017473073.1 or (WP_017471770.1 and WP_017471771.1 and WP_017471772.1 and WP_017471773.1) | -
Mannitol transport via PEP:Pyr PTS | Phosphoenolpyruvate [cytosol] + D-Mannitol [extracellular space] => D-Mannitol 1-phosphate [cytosol] + Pyruvate [cytosol] | several | - | WP_017470677.1 and WP_017472330.1 and WP_017473057.1 | -
Methanesulfonate transport via ABC system | ATP [cytosol] + H2O [cytosol] + Methanesulfonate [extracellular space] => ADP [cytosol] + H+ [cytosol] + Methanesulfonate [cytosol] + Phosphate [cytosol] | several | - | WP_017470509.1 and WP_017470510.1 and WP_017470511.1 | -
Sodium proton antiporter (H:NA is 2) | Sodium [cytosol] + 2 H+ [extracellular space] => 2 H+ [cytosol] + Sodium [extracellular space] | several | - | WP_017473744.1 | -
Ammonia ireversible transport (periplasm) | H+ [periplasm] + Ammonium [periplasm] => H+ [cytosol] + Ammonium [cytosol] | several | - | WP_017473511.1 | -
Octadecanoate transport via proton symport | H+ [periplasm] + Octadecanoate (n-C18:0) [periplasm] => H+ [cytosol] + Octadecanoate (n-C18:0) [cytosol] | several | - | - | -
Octadecenoate transport via proton symport | H+ [periplasm] + Octadecenoate (n-C18:1) [periplasm] => H+ [cytosol] + Octadecenoate (n-C18:1) [cytosol] | several | - | - | -
Pdima translocase | Phthiocerol dimycocerosate A (Mtb) [cytosol] => Phthiocerol dimycocerosate A (Mtb) [extracellular space] | several | - | - | -
Phosphate transport via ABC system | ATP [cytosol] + H2O [cytosol] + Phosphate [extracellular space] => ADP [cytosol] + H+ [cytosol] + 2 Phosphate [cytosol] | several | 3.6.3.27 | WP_017472670.1 and WP_017472671.1 and WP_017472673.1 and WP_033193648.1 | -
Phosphate transport in/out via three Na+ symporter | 3 Sodium [extracellular space] + Phosphate [extracellular space] => 3 Sodium [cytosol] + Phosphate [cytosol] | several | - | WP_017472586.1 | -
L-proline transport via ABC system | ATP [cytosol] + H2O [cytosol] + L-Proline [extracellular space] => ADP [cytosol] + H+ [cytosol] + Phosphate [cytosol] + L-Proline [cytosol] | several | - | (WP_017470733.1 and WP_017472317.1) or (WP_017472418.1 and WP_017472419.1 and WP_017472420.1) or (WP_017470732.1 and WP_017470733.1 and WP_017473539.1 and WP_033193504.1) | -
Raffinose transport in via proton symport | H+ [extracellular space] + Raffinose [extracellular space] => H+ [cytosol] + Raffinose [cytosol] | several | - | - | -
Riboflavin transport in via proton symport | H+ [extracellular space] + Riboflavin [extracellular space] => H+ [cytosol] + Riboflavin [cytosol] | several | - | WP_017472323.1 | -
Salicin transport via PEP:Pyr PTS | Phosphoenolpyruvate [cytosol] + Salicin [extracellular space] => Pyruvate [cytosol] + Salicin 6-phosphate [cytosol] | several | - | WP_017470677.1 and WP_017471335.1 and WP_017472330.1 | -
Sulfate transport in via proton symport | H+ [extracellular space] + Sulfate [extracellular space] => H+ [cytosol] + Sulfate [cytosol] | several | - | WP_083855795.1 | -
Sulfur diffusion | Sulfur [extracellular space] <=> Sulfur [cytosol] | several | - | none (spontaneous) | -
Sucrose transport via PEP:Pyr PTS | Phosphoenolpyruvate [cytosol] + Sucrose [extracellular space] => Pyruvate [cytosol] + Sucrose 6-phosphate [cytosol] | several | - | WP_017470586.1 or (WP_017470586.1 and WP_017470677.1 and WP_017472330.1) or (WP_017470677.1 and WP_017470891.1 and WP_017472330.1) | -
L threonine reversible transport via proton symport | H+ [extracellular space] + L-Threonine [extracellular space] <=> H+ [cytosol] + L-Threonine [cytosol] | several | - | WP_017471190.1 | -
Trehalose transport via PEP:Pyr PTS | Phosphoenolpyruvate [cytosol] + Trehalose [extracellular space] => Pyruvate [cytosol] + Alpha,alpha'-Trehalose 6-phosphate [cytosol] | several | 2.7.1.69 | - | -
L tryptophan reversible transport via proton symport | H+ [extracellular space] + L-Tryptophan [extracellular space] <=> H+ [cytosol] + L-Tryptophan [cytosol] | several | - | WP_017472415.1 | -
Tetradecanoate transport via proton symport | H+ [periplasm] + Tetradecanoate (n-C14:0) [periplasm] => H+ [cytosol] + Tetradecanoate (n-C14:0) [cytosol] | several | - | - | -
Uracil transport in via proton symport | H+ [extracellular space] + Uracil [extracellular space] => H+ [cytosol] + Uracil [cytosol] | several | - | WP_017471820.1 | -
Xylotriose ABC transport | ATP [cytosol] + H2O [cytosol] + Xylotriose [extracellular space] => ADP [cytosol] + H+ [cytosol] + Phosphate [cytosol] + Xylotriose [cytosol] | several | - | - | -
D-xylose transport via ABC system | ATP [cytosol] + H2O [cytosol] + D-Xylose [extracellular space] => ADP [cytosol] + H+ [cytosol] + Phosphate [cytosol] + D-Xylose [cytosol] | several | - | (WP_017470953.1 and WP_033193523.1 and WP_083855745.1) or (WP_017471942.1 and WP_017473255.1 and WP_033193582.1) | -
Oligo-xylan ABC transport | ATP [cytosol] + H2O [cytosol] + Xylan (4 backbone units, 1 glcur side chain) [extracellular space] => ADP [cytosol] + H+ [cytosol] + Phosphate [cytosol] + Xylan (4 backbone units, 1 glcur side chain) [cytosol] | several | - | - | -
Xylobiose ABC transport | ATP [cytosol] + H2O [cytosol] + Xylobiose [extracellular space] => ADP [cytosol] + H+ [cytosol] + Phosphate [cytosol] + Xylobiose [cytosol] | several | - | - | -
Zinc transport via ABC system | ATP [cytosol] + H2O [cytosol] + Zinc [extracellular space] => ADP [cytosol] + H+ [cytosol] + Phosphate [cytosol] + Zinc [cytosol] | several | 3.6.3.5 | WP_017473073.1 or (WP_017473069.1 and WP_017473070.1 and WP_017473072.1) | -
Cobalt transport via ABC system | ATP [cytosol] + H2O [cytosol] + Co2+ [extracellular space] => ADP [cytosol] + Co2+ [cytosol] + H+ [cytosol] + Phosphate [cytosol] | several | - | WP_017473626.1 and WP_017473627.1 and WP_017473628.1 | -
Cobalt (Co+2) transport via diffusion (extracellular to cytoplasm) | Co2+ [cytosol] <=> Co2+ [extracellular space] | several | - | - | -